L-lysine degradation via saccharopine pathway in Kyrpidia tusciae DSM 2912

Class: Amino-acid degradation. Proteins placed by automatic annotation (unreviewed entries).

Sub-pathway: glutaryl-CoA from L-lysine
Step 6 of 6: dihydrolipoyllysine-residue succinyltransferase (EC 2.3.1.61). Genes: Btus_1381 (D5WY39)
  N(6)-[(R)-dihydrolipoyl]-L-lysyl-[protein] + succinyl-CoA = N(6)-[(R)-S(8)-succinyldihydrolipoyl]-L-lysyl-[protein] + CoA [RHEA:15213]
